L-homocysteine biosynthesis in Arthrospira sp. SRM16

Class: Amino-acid biosynthesis. Proteins placed by automatic annotation (unreviewed entries).

Sub-pathway: L-homocysteine from S-adenosyl-L-homocysteine
Step 1 of 1: adenosylhomocysteinase (EC 3.13.2.1). Genes: AHCY (A0A2U3HXL5)
  S-adenosyl-L-homocysteine + H2O = L-homocysteine + adenosine [RHEA:21708]
